Abacavir metabolism

Organism: Mus musculus
Source: Reactome R-MMU-2161541; GO: xenobiotic metabolic process (GO:0006805)

Inferred computationally, by protein orthology, from the curated human pathway; names of forms and residue numbers follow that pathway's proteins.

Evidence (PubMed): 18479171

Parent pathway: Abacavir ADME

Steps (the source gives no order):

1. Conversion of carbovir to carbovir monophosphate
IMP + carbovir => xenobiotic + Ino
Compartment: cytosol
Catalyst: NT5C2 tetramer, nucleoside phosphotransferase activity (EC 2.7.1.77)
Where:
  carbovir = carbovir [PubChem Compound:135403630]
  xenobiotic = carbovir monophosphate [PubChem Compound:135565291]
  Ino = inosine
  NT5C2 tetramer = complex of 4 Mg2+, 4 NT5C2
Evidence (PubMed): 1383219, 2549385, 17405878, 2848805

2. Oxidation of abacavir to abacavir 5'-carboxylate
abacavir + 2 NAD => 2 H+ + xenobiotic + 2 NADH
Compartment: cytosol
Catalyst: ADH1A:2Zn2+ dimer, alcohol dehydrogenase (NAD+) activity (EC 1.1.1.1)
Where:
  abacavir = abacavir [Guide to Pharmacology:11152]
  ADH1A:2Zn2+ dimer = complex of 2 ADH1A, 4 Zn2+
Evidence (PubMed): 12399160
Follows, from another pathway: abacavir [extracellular] => abacavir [cytosol] (in Abacavir transmembrane transport)

3. Deamination of abacavir monophosphate to form carbovir monophosphate
H2O + xenobiotic => xenobiotic + xenobiotic
Compartment: cytosol
Catalyst: MAPDA:Zn, N6-methyl-AMP deaminase activity
Where:
  MAPDA:Zn = complex of MAPDA, Zn2+
Evidence (PubMed): 21755941

Members (3): Adh1, Mapda, Nt5c2